Tyrosine metabolism - Roseomonas gilardii
KEGG pathway rgi00350
Organism: Roseomonas gilardii (Prokaryotes > Bacteria > Alphaproteobacteria > Roseomonas)
Derived from the reference map by orthology, which does not show that the pathway is active here.
Class: Metabolism > Amino acid metabolism

[Tyrosine degradation, tyrosine => homogentisate (module M00044, partly present)]
1. L-Tyrosine <=> 3-(4-Hydroxyphenyl)pyruvate. L-Tyrosine + 2-Oxoglutarate <=> 3-(4-Hydroxyphenyl)pyruvate + L-Glutamate (R00734, EC 2.6.1.1, 2.6.1.9). Catalysed by aspartate aminotransferase: RGI145_11160, RGI145_11165, RGI145_22060; histidinol-phosphate aminotransferase: RGI145_01290.
2. 3-(4-Hydroxyphenyl)pyruvate => Homogentisate. 3-(4-Hydroxyphenyl)pyruvate + Oxygen <=> Homogentisate + CO2 (R02521, EC 1.13.11.27). Catalysed by 4-hydroxyphenylpyruvate dioxygenase: RGI145_17055.
3. Homogentisate => 4-Maleylacetoacetate. Homogentisate + Oxygen <=> 4-Maleylacetoacetate (R02519, EC 1.13.11.5). Catalysed by homogentisate 1,2-dioxygenase: RGI145_15215.
4. 4-Maleylacetoacetate <=> 4-Fumarylacetoacetate (R03181, EC 5.2.1.2). Catalysed by maleylacetoacetate isomerase: RGI145_15205.
5. 4-Fumarylacetoacetate => Acetoacetate + Fumarate. Acetoacetate + Fumarate <=> 4-Fumarylacetoacetate + H2O (R01364, EC 3.7.1.2). Catalysed by fumarylacetoacetase: RGI145_15210.

[Further reactions]
- Tyramine => 4-Hydroxyphenylacetaldehyde. Tyramine + H2O + Oxygen <=> 4-Hydroxyphenylacetaldehyde + Ammonia + Hydrogen peroxide (R02382, EC 1.4.3.4). Catalysed by monoamine oxidase: RGI145_14215.
- 3-Fumarylpyruvate => Pyruvate + Fumarate. 3-Fumarylpyruvate + H2O <=> Fumarate + Pyruvate (R01085, EC 3.7.1.20). Catalysed by fumarylpyruvate hydrolase: RGI145_01920.
- 2,4-Dihydroxyhept-2-enedioate => Succinate semialdehyde. Succinate semialdehyde + Pyruvate <=> 2,4-Dihydroxyhept-2-enedioate (R01647, EC 4.1.2.52). Catalysed by 4-hydroxy-2-oxoheptanedioate aldolase: RGI145_12255, RGI145_16760, RGI145_19320, RGI145_20540.
- Succinate semialdehyde => Succinate. Succinate semialdehyde + NAD+ + H2O <=> Succinate + NADH + H+ (R00713, EC 1.2.1.16). Catalysed by succinate-semialdehyde dehydrogenase / glutarate-semialdehyde dehydrogenase: RGI145_10175, RGI145_17225.
- Succinate semialdehyde => Succinate. Succinate semialdehyde + NADP+ + H2O <=> Succinate + NADPH + H+ (R00714, EC 1.2.1.16, 1.2.1.79). Catalysed by succinate-semialdehyde dehydrogenase / glutarate-semialdehyde dehydrogenase: RGI145_10175, RGI145_17225.
- Dopamine => 3,4-Dihydroxyphenylacetaldehyde. Dopamine + H2O + Oxygen <=> 3,4-Dihydroxyphenylacetaldehyde + Ammonia + Hydrogen peroxide (R04300, EC 1.4.3.4). Catalysed by monoamine oxidase: RGI145_14215.
- 3-Methoxytyramine => 3-Methoxy-4-hydroxyphenylacetaldehyde. 3-Methoxytyramine + H2O + Oxygen <=> 3-Methoxy-4-hydroxyphenylacetaldehyde + Hydrogen peroxide + Ammonia (R04890, EC 1.4.3.4). Catalysed by monoamine oxidase: RGI145_14215.
- L-Noradrenaline => 3,4-Dihydroxymandelaldehyde. L-Noradrenaline + H2O + Oxygen <=> 3,4-Dihydroxymandelaldehyde + Ammonia + Hydrogen peroxide (R02532, EC 1.4.3.4). Catalysed by monoamine oxidase: RGI145_14215.
- L-Normetanephrine => 3-Methoxy-4-hydroxyphenylglycolaldehyde. L-Normetanephrine + H2O + Oxygen <=> 3-Methoxy-4-hydroxyphenylglycolaldehyde + Ammonia + Hydrogen peroxide (R04893, EC 1.4.3.4). Catalysed by monoamine oxidase: RGI145_14215.
- L-Adrenaline => 3,4-Dihydroxymandelaldehyde. L-Adrenaline + H2O + Oxygen <=> 3,4-Dihydroxymandelaldehyde + Methylamine + Hydrogen peroxide (R02919, EC 1.4.3.4). Catalysed by monoamine oxidase: RGI145_14215.
- L-Metanephrine => 3-Methoxy-4-hydroxyphenylglycolaldehyde. L-Metanephrine + H2O + Oxygen <=> 3-Methoxy-4-hydroxyphenylglycolaldehyde + Hydrogen peroxide + Methylamine (R04894, EC 1.4.3.4). Catalysed by monoamine oxidase: RGI145_14215.
- (R)-3-(4-Hydroxyphenyl)lactate <=> 3-(4-Hydroxyphenyl)pyruvate. (R)-3-(4-Hydroxyphenyl)lactate + NAD+ <=> 3-(4-Hydroxyphenyl)pyruvate + NADH + H+ (R03337, EC 1.1.1.237). Catalysed by hydroxycarboxylate dehydrogenase B: RGI145_06295.
- (R)-3-(4-Hydroxyphenyl)lactate <=> 3-(4-Hydroxyphenyl)pyruvate. (R)-3-(4-Hydroxyphenyl)lactate + NADP+ <=> 3-(4-Hydroxyphenyl)pyruvate + NADPH + H+ (R03339, EC 1.1.1.237). Catalysed by hydroxycarboxylate dehydrogenase B: RGI145_06295.
- 3,4-Dihydroxyphenylethyleneglycol <=> 3,4-Dihydroxymandelaldehyde. 3,4-Dihydroxyphenylethyleneglycol + NAD+ <=> 3,4-Dihydroxymandelaldehyde + NADH + H+ (R04880, EC 1.1.1.1). Catalysed by S-(hydroxymethyl)glutathione dehydrogenase / alcohol dehydrogenase: RGI145_06625, RGI145_23265; alcohol dehydrogenase, propanol-preferring: RGI145_19010.
